Carbohydrate-active enzymes of one genome, by CAZy family (locus or protein name [GenBank protein]).
Glycoside Hydrolases (GH) in 41 proteins; GlycosylTransferases (GT) in 41 proteins; Polysaccharide Lyases (PL) in 3 proteins; Carbohydrate Esterases (CE) in 9 proteins; Auxiliary Activitys (AA) in 1 proteins; Carbohydrate-Binding Modules (CBM) in 18 proteins

GH1
  M1M81_18325 [UPV82861.1]
  M1M81_09840 (BglA) [UPV81297.1]
  M1M81_06065 (LacG) [UPV84117.1]
GH3
  M1M81_01065 [UPV83224.1]
GH4
  M1M81_13940 (MelA) [UPV82062.1]
  M1M81_04120 (GlvA) [UPV83766.1]
  M1M81_18255 (LicH) [UPV82848.1]
GH5+CBM3
  M1M81_09215 [UPV84719.1]
GH11
  M1M81_17300 (XynA) [UPV82669.1]
GH13
  M1M81_01565 [UPV83310.1]
  M1M81_16310 [UPV82480.1]
  M1M81_14485 [UPV82141.1]
  M1M81_03910 (TreC) [UPV83726.1]
GH16
  M1M81_18505 [UPV82895.1]
GH23
  M1M81_09590 [UPV81249.1]
  M1M81_05790 [UPV84065.1]
GH26
  M1M81_18340 [UPV82863.1]
GH30
  M1M81_09235 [UPV84723.1]
  M1M81_09835 [UPV81296.1]
GH32
  M1M81_18025 [UPV82807.1]
  M1M81_19215 [UPV83019.1]
  M1M81_16285 [UPV82475.1]
GH43
  M1M81_18595 [UPV82909.1]
  M1M81_13250 [UPV81930.1]
GH43+CBM6
  M1M81_09240 [UPV84724.1]
GH43+CBM91
  M1M81_08850 (XynB) [UPV84653.1]
GH46
  M1M81_15205 (CsN) [UPV82276.1]
GH51
  M1M81_13205 [UPV81922.1]
  M1M81_13100 [UPV81903.1]
GH53
  M1M81_06035 [UPV84111.1]
GH65
  M1M81_16315 [UPV82481.1]
GH68
  M1M81_19210 [UPV83018.1]
GH73
  M1M81_14400 [UPV82127.1]
  M1M81_16865 [UPV82586.1]
GH126
  M1M81_02260 [UPV83435.1]
GH171
  M1M81_01060 [UPV83223.1]
GHnc
  M1M81_04135 [UPV83769.1]
  M1M81_01320 [UPV83267.1]
GT1
  M1M81_02995 [UPV83560.1]
  M1M81_09745 [UPV81279.1]
  M1M81_06130 [UPV84129.1]
GT2
  M1M81_03725 [UPV83693.1]
  M1M81_17995 [UPV82801.1]
  M1M81_16765 [UPV82566.1]
  M1M81_02275 [UPV83438.1]
  M1M81_16845 [UPV82582.1]
  M1M81_06665 [UPV84232.1]
  M1M81_16890 [UPV82591.1]
  M1M81_03690 [UPV83686.1]
  M1M81_16185 [UPV82459.1]
  M1M81_17965 [UPV82795.1]
  M1M81_16160 [UPV82454.1]
  M1M81_06530 [UPV84206.1]
  M1M81_09960 [UPV81319.1]
  M1M81_16170 [UPV82456.1]
  M1M81_04295 [UPV83799.1]
GT4
  M1M81_16760 [UPV82565.1]
  M1M81_16190 [UPV82460.1]
  M1M81_19140 [UPV83006.1]
  M1M81_16180 [UPV82458.1]
  M1M81_16785 [UPV82570.1]
  M1M81_19155 [UPV83009.1]
  M1M81_10480 (BshA) [UPV81414.1]
GT8
  M1M81_18210 [UPV82840.1]
GT26
  M1M81_16855 [UPV82584.1]
GT28
  M1M81_10180 [UPV81359.1]
  M1M81_07695 (MurG) [UPV84429.1]
GT51
  M1M81_05150 [UPV83944.1]
  M1M81_10410 [UPV81400.1]
  M1M81_14605 [UPV82164.1]
  M1M81_17705 [UPV82746.1]
GT119
  M1M81_18060 [UPV82814.1]
  M1M81_07690 (SpovE) [UPV84428.1]
  M1M81_17255 (FtsW) [UPV82661.1]
  M1M81_07510 [UPV84393.1]
GT122
  M1M81_16175 [UPV82457.1]
GTnc
  M1M81_03685 [UPV83685.1]
  M1M81_03695 [UPV83687.1]
  M1M81_17935 [UPV82789.1]
PL1
  M1M81_18525 [UPV82897.1]
  M1M81_03775 [UPV83703.1]
PL9
  M1M81_16610 [UPV82536.1]
CE4
  M1M81_04015 (PdaA) [UPV83747.1]
  M1M81_04910 [UPV83898.1]
  M1M81_00945 (PdaB) [UPV83213.1]
  M1M81_12205 [UPV81740.1]
  M1M81_08425 [UPV84573.1]
CE7
  M1M81_01725 (CaH) [UPV83340.1]
CE9
  M1M81_16505 (NagA) [UPV82516.1]
CE14
  M1M81_10485 (Bshb1) [UPV81415.1]
CEnc
  M1M81_12310 [UPV81753.1]
AA10
  M1M81_08945 [UPV84668.1]
CBM34+GH13
  M1M81_16340 [UPV82486.1]
CBM50
  M1M81_12900 [UPV81867.1]
  M1M81_10755 [UPV81468.1]
  M1M81_02300 (fragment) [UPV84771.1]
  M1M81_06420 [UPV84185.1]
  M1M81_12760 (SafA) [UPV81840.1]
  M1M81_06485 [UPV84197.1]
  M1M81_07080 [UPV84799.1]
  M1M81_06285 [UPV84160.1]
CBM50+CBM50
  M1M81_04805 [UPV83877.1]
  M1M81_09620 [UPV81255.1]
CBM50+CBM50+CBM50+CBM50
  M1M81_09740 [UPV81278.1]
CBM50+CBM50+CBM50+CBM50+CBM50
  M1M81_04780 [UPV83873.1]
CBM50+CBM50+GH18
  M1M81_00115 [UPV84752.1]
  M1M81_06715 [UPV84241.1]

The entry described above is Bacillus amyloliquefaciens A15.1.